Valine, leucine, and isoleucine metabolism in Acetivibrio cellulolyticus CD2
Subsystem of AGORA2 Acetivibrio cellulolyticus CD2, a genome-scale metabolic model of Acetivibrio cellulolyticus CD2, version 2.01. It holds 19 reactions and 12 genes.

1. (R)-2,3-Dihydroxy-3-methylpentanoate:NADP+ oxidoreductase (23DHMPO), EC 1.1.1.86
   (R)-2,3-Dihydroxy-3-methylpentanoate + NADP+ ⇌ (R)-3-Hydroxy-3-methyl-2-oxopentanoate + H+ + NADPH  (cytosol)
   Genes: ACECE_RS0211185

2. (S)-2-Aceto-2-hydroxybutanoate isomerase (2AHBUTI), EC 1.1.1.86, 5.4.99.3
   (S)-2-Aceto-2-hydroxybutanoate ⇌ (R)-3-Hydroxy-3-methyl-2-oxopentanoate  (cytosol)
   Genes: ACECE_RS0211185

3. dihydroxy-acid dehydratase (2,3-dihydroxy-3-methylbutanoate) (DHAD1), EC 4.2.1.9
   (R)-2,3-Dihydroxy-3-methylbutanoate → 3-methyl-2-oxobutanoate + H2O  (cytosol)
   Genes: ACECE_RS0204990

4. 3-methyl-2-oxobutanoate synthase (3MOBS), EC 2.3.3.13, 4.1.3.12
   3-Carboxy-3-hydroxy-4-methylpentanoate + CoA + H+ ⇌ 3-methyl-2-oxobutanoate + Acetyl-CoA + H2O  (cytosol)
   Genes: ACECE_RS0211180

5. Valine Transaminase (VALTA), EC 2.6.1.42, 2.6.1.6
   2-Oxoglutarate + L-valine ⇌ 3-methyl-2-oxobutanoate + L-glutamate  (cytosol)
   Genes: ACECE_RS0221380 or ACECE_RS0208120 or ACECE_RS0225335

6. Isoleucine Transaminase (ILETA), EC 2.6.1.42
   2-Oxoglutarate + L-isoleucine ⇌ 3-methyl-2-oxopentanoate + L-glutamate  (cytosol)
   Genes: ACECE_RS0221380 or ACECE_RS0208120 or ACECE_RS0225335

7. 2-oxoisovalerate dehydrogenase (acylating; 3-methyl-2-oxopentanoate) (OIVD3), EC 1.2.1.25
   3-methyl-2-oxopentanoate + CoA + NAD+ → 2-methylbutanoyl-CoA(4-) + CO2 + NADH  (cytosol)

8. Leucine Transaminase (LEUTA), EC 2.6.1.42, 2.6.1.6, 2.6.1.67
   2-Oxoglutarate + L-leucine ⇌ 4-methyl-2-oxopentanoate + L-glutamate  (cytosol)
   Genes: ACECE_RS0225335 or ACECE_RS0221380 or ACECE_RS0208120

9. 2-oxoisovalerate dehydrogenase (acylating; 4-methyl-2-oxopentaoate) (OIVD1r), EC 1.2.1.25
   4-methyl-2-oxopentanoate + CoA + NAD+ ⇌ CO2 + Isovaleryl-CoA + NADH  (cytosol)

10. Dihydroxy-acid dehydratase (2,3-dihydroxy-3-methylpentanoate) (DHAD2), EC 4.2.1.9
   (R)-2,3-Dihydroxy-3-methylpentanoate → 3-methyl-2-oxopentanoate + H2O  (cytosol)
   Genes: ACECE_RS0204990

11. 3-isopropylmalate dehydrogenase (EC 1.1.1.85) (IPMDr)
   3-Carboxy-2-hydroxy-4-methylpentanoate + NAD+ ⇌ 3-Carboxy-4-methyl-2-oxopentanoate + H+ + NADH  (cytosol)
   Genes: ACECE_RS0210380

12. 3-isopropylmalate dehydratase (IPPMIa), EC 4.2.1.33
   3-Carboxy-2-hydroxy-4-methylpentanoate ⇌ 2-Isopropylmaleate + H2O  (cytosol)
   Genes: ACECE_RS0214525 or ACECE_RS0214530 or (ACECE_RS0214525 and ACECE_RS0214530)

13. 2-isopropylmalate hydratase (IPPMIb), EC 4.2.1.33
   2-Isopropylmaleate + H2O ⇌ 3-Carboxy-3-hydroxy-4-methylpentanoate  (cytosol)
   Genes: ACECE_RS0214525 or ACECE_RS0214530 or (ACECE_RS0214525 and ACECE_RS0214530)

14. ketol-acid reductoisomerase (2,3-dihydroxy-3-methylbutanoate) (KARA1), EC 1.1.1.86
   (R)-2,3-Dihydroxy-3-methylbutanoate + NADP+ ⇌ (S)-2-Acetolactate + H+ + NADPH  (cytosol)
   Genes: ACECE_RS0211185

15. 2-Acetolactate pyruvate-lyase (carboxylating) (ACLS_b), EC 2.2.1.6
   (S)-2-Acetolactate + Thiamine diphosphate ⇌ Hydroxy ethyl Thiamin diphosphate + Pyruvate  (cytosol)
   Genes: ACECE_RS0211190 and (ACECE_RS0211195 or ACECE_RS0204985)

16. (S)-2-Aceto-2-hydroxybutanoate pyruvate-lyase (carboxylating) (ACHBPL), EC 2.2.1.6
   2-Oxobutanoate + Hydroxy ethyl Thiamin diphosphate ⇌ (S)-2-Aceto-2-hydroxybutanoate + Thiamine diphosphate  (cytosol)
   Genes: (ACECE_RS0204985 or ACECE_RS0211195) and ACECE_RS0211190

17. pyruvatethiamin diphosphate acetaldehydetransferase (ACLS_a), EC 2.2.1.6
   H+ + Pyruvate + Thiamine diphosphate → CO2 + Hydroxy ethyl Thiamin diphosphate  (cytosol)
   Genes: ACECE_RS0211190 and (ACECE_RS0204985 or ACECE_RS0211195)

18. (S)-2-Acetolactate isomerase (ALACI), EC 5.4.99.3, 1.1.1.86
   (S)-2-Acetolactate ⇌ 2-Oxo-3-hydroxyisovalerate  (cytosol)
   Genes: ACECE_RS0211185

19. ketol-acid reductoisomerase (2,3-dihydroxy-3-methylbutanoate) (KARA3), EC 1.1.1.86
   (R)-2,3-Dihydroxy-3-methylbutanoate + NADP+ ⇌ 2-Oxo-3-hydroxyisovalerate + H+ + NADPH  (cytosol)
   Genes: ACECE_RS0211185

Genes: ACECE_RS0211185, ACECE_RS0211180, ACECE_RS0204985, ACECE_RS0211195, ACECE_RS0211190, ACECE_RS0204990, ACECE_RS0221380, ACECE_RS0208120, ACECE_RS0225335, ACECE_RS0210380, ACECE_RS0214525, ACECE_RS0214530